Glutathione biosynthesis in Dyella marensis

Class: Sulfur metabolism. Proteins placed by automatic annotation (unreviewed entries).

Sub-pathway: glutathione from L-cysteine and L-glutamate
Step 2 of 2: glutathione synthase (EC 6.3.2.3). Genes: gshB (SAMN02799615_02332, A0A1I2FL20)
  gamma-L-glutamyl-L-cysteine + glycine + ATP = glutathione + ADP + phosphate + H(+) [RHEA:13557]
